panAsp_v2_187_50_1385 (panAsp-GEM): Naphthalene degradation
Organism: Aspergillus oryzae
4 reactions and 1 gene.

1. salicylate,NADH:oxygen oxidoreductase (1-hydroxylating, decarboxylating) (OtherAsp_R00818), EC 1.14.13.1
   hydrogen + NADH + oxygen + Salicylate → CO2 + H2O + NAD(+) + Catechol  (cytoplasm)
   Genes: cluster_4154
   Note: Added from OtherAsp via addRxnsAndMets()

2. salicylate,NADH:oxygen oxidoreductase (1-hydroxylating,decarboxylating) (OtherAsp_R06915), EC 1.14.13.1
   hydrogen + NADH + oxygen + 3-Methylsalicylate → CO2 + H2O + NAD(+) + 2,3-Dihydroxytoluene  (cytoplasm)
   Genes: cluster_4154
   Note: Added from OtherAsp via addRxnsAndMets()

3. salicylate,NADH:oxygen oxidoreductase (1-hydroxylating,decarboxylating) (OtherAsp_R06936), EC 1.14.13.1
   hydrogen + NADH + oxygen + 4-Hydroxymethylsalicylate → CO2 + H2O + NAD(+) + 4-Hydroxymethylcatechol  (cytoplasm)
   Genes: cluster_4154
   Note: Added from OtherAsp via addRxnsAndMets()

4. salicylate,NADH:oxygen oxidoreductase (1-hydroxylating,decarboxylating) (OtherAsp_R06939), EC 1.14.13.1
   hydrogen + NADH + oxygen + 4-Methylsalicylate → CO2 + H2O + NAD(+) + 4-Methylcatechol  (cytoplasm)
   Genes: cluster_4154
   Note: Added from OtherAsp via addRxnsAndMets()